Tyrosine metabolism in Hallella faecis
Subsystem of 2841596.3 (emmamglass/ProbioticsAndWomensHealth), a genome-scale metabolic model of Hallella faecis. It holds 3 reactions and 2 genes.
The model file names no subsystems; reactions are grouped by the subsystem or pathway that their identifiers have in BiGG, VMH, KEGG or MetaCyc, so a group may be only a fragment of its pathway.
Identifiers like bfr:BF1290 are KEGG genes, often of other species, which seem to stand in for this genome's matching genes.

- 3,4-Dihydroxymandelaldehyde + NADH + H+ <=> 3,4-Dihydroxyphenylethyleneglycol + NAD in the cytosol. 3,4-Dihydroxyphenylglycolaldehyde Reductase (EC 1.1.1.1), encoded by bfr:BF1290.
- 3-Fumarylpyruvate + H2O => Pyruvate + H+ + Fumarate in the cytosol. 3-Fumarylpyruvate Fumarylhydrolase (EC 3.7.1.-, 3.7.1.20, 3.7.1.5), encoded by bfb:VU15_18020.
- 2 p-hydroxyphenylpyruvate + O2 => 2 4-Hydroxyphenylacetate + 2 CO2 in the cytosol. 4-Hydroxyphenylpyruvate:oxygen oxidoreductase (decarboxylating) (EC 1.2.3.13), no gene assigned.